Efferocytosis - Metarhizium robertsii
KEGG pathway maj04148
Organism: Metarhizium robertsii (Eukaryotes > Fungi > Ascomycetes > Sordariomycetes)
The steps and any description are KEGG's general ones. This genome's genes are matched to them by orthology.
Class: Cellular Processes > Transport and catabolism

## Interactions and regulation (reference wiring, genes placed by orthology)
  Key: -> activation, -| inhibition, => induced expression, =| repressed expression, --- binding, -+- dissociation, ..> indirect effect, -/- lost interaction, ... state change.
  MAA_05889 [DRS2] --- MAA_05646 [TMEM30]
  MAA_05889 [DRS2] ... Phosphatidylserine
  MAA_00760 [RAB5B] --- MAA_03684 [VPS3] group (MAA_03684 [VPS3], MAA_00700 [VPS8], MAA_08568 [VPS11], MAA_08907 [VPS16], MAA_03546 [VPS18], MAA_05740 [VPS33A])
  MAA_05299 [DUSP2S] -| MAA_04503 [ERK]
  MAA_04503 [ERK] => MAA_07280 [ATP2A] (indirect effect)
  MAA_03429 [PQLC2]/MAA_07394 [PQLC2] ... L-Arginine
  MAA_08568 [VPS11] group (MAA_08568 [VPS11], MAA_08907 [VPS16], MAA_03546 [VPS18], MAA_05740 [VPS33A], MAA_05340 [VPS39], MAA_04651 [VPS41]) --- MAA_01489 [RAB7A]

## Genes
  MAA_00275: sphingosine kinase [K04718; EC 2.7.1.91]
  MAA_04503: mitogen-activated protein kinase [K04371; EC 2.7.11.24]
  MAA_07280: calcium-transporting ATPase [K05853; EC 7.2.2.10]
  MAA_05126: stress-activated MAP kinase [K04441; EC 2.7.11.24]
  MAA_05299: Dual specificity phosphatase, subgroup, catalytic domain protein [K04459; EC 3.1.3.16, 3.1.3.48]
  MAA_05889: ATPase, P-type, phospholipid-translocating, flippase [K14802; EC 7.6.2.1]
  MAA_05646: LEM3/CDC50 family protein [K26935]
  MAA_03762: Small GTPase superfamily, Rho type [K04392]
  MAA_00760: secretion-related small GTPase [K07888]
  MAA_03684: vacuolar sorting protein 39 domain 1 [K20177]
  MAA_00700: golgi complex component [K20178]
  MAA_08568: vacuolar protein sorting protein [K20179]
  MAA_08907: vacuolar sorting protein [K20180]
  MAA_03546: vacuolar sorting protein [K20181]
  MAA_05740: Sec1 family protein [K20182]
  MAA_05340: vacuolar sorting protein 39 domain 1 [K20183]
  MAA_04651: vacuolar sorting protein [K20184]
  MAA_01489: small GTPase of the Rab/Ypt family [K07897; EC 3.6.5.2]
  MAA_03429: PQ loop repeat protein [K23678]
  MAA_07394: PQ-loop-domain-containing protein [K23678]
  MAA_04683: Arginase, subgroup [K01476; EC 3.5.3.1]
  MAA_07018: Ureohydrolase [K01476; EC 3.5.3.1]
  MAA_10443: arginase [K01476; EC 3.5.3.1]
  MAA_06162: ornithine decarboxylase [K01581; EC 4.1.1.17]
  MAA_06282: Rieske [2Fe-2S] iron-sulfur domain protein [K00411; EC 7.1.1.8]
  MAA_00841: triglyceride lipase-cholesterol esterase [K01052; EC 3.1.1.13]
